IMP biosynthesis via salvage pathway in Xenorhabdus miraniensis

Class: Purine metabolism. Proteins placed by automatic annotation (unreviewed entries).

Sub-pathway: IMP from hypoxanthine
Step 1 of 1: hypoxanthine phosphoribosyltransferase (EC 2.4.2.8). Genes: Xmir_01069 (A0A2D0JTI7)
  IMP + diphosphate = hypoxanthine + 5-phospho-alpha-D-ribose 1-diphosphate [RHEA:17973]
  GMP + diphosphate = guanine + 5-phospho-alpha-D-ribose 1-diphosphate [RHEA:25424]

Sub-pathway: IMP from inosine
Step 1 of 1: inosine kinase (EC 2.7.1.73). Genes: gsk (Xmir_02851, A0A2D0JNC9)
  inosine + ATP = IMP + ADP + H(+) [RHEA:21140]
  guanosine + ATP = GMP + ADP + H(+) [RHEA:27710]
